Organism: Fusarium duplospermum. Proteins placed by automatic annotation (unreviewed entries).

Sub-pathway: L-tryptophan from chorismate
Step 4 of 5: indole-3-glycerol-phosphate synthase (EC 4.1.1.48); phosphoribosylanthranilate isomerase (EC 5.3.1.24); anthranilate synthase (EC 4.1.3.27). Genes: CEP54_001465 (A0A428R0R4)
  1-(2-carboxyphenylamino)-1-deoxy-D-ribulose 5-phosphate + H(+) = (1S,2R)-1-C-(indol-3-yl)glycerol 3-phosphate + CO2 + H2O [RHEA:23476]
  N-(5-phospho-beta-D-ribosyl)anthranilate = 1-(2-carboxyphenylamino)-1-deoxy-D-ribulose 5-phosphate [RHEA:21540]
  chorismate + L-glutamine = anthranilate + pyruvate + L-glutamate + H(+) [RHEA:21732]
Step 5 of 5: tryptophan synthase (EC 4.2.1.20). Genes: CEP54_009900 (A0A428PN01)
  (1S,2R)-1-C-(indol-3-yl)glycerol 3-phosphate + L-serine = D-glyceraldehyde 3-phosphate + L-tryptophan + H2O [RHEA:10532]

Pathway: L-tryptophan biosynthesis (amino-acid biosynthesis) in Fusarium duplospermum.
